Protein homeostasis > ubiquitin-proteasome system > 26S proteasome > 19S regulatory particle > non-ATPase components > regulatory component RPN7
Oryza sativa ssp. indica, MapMan bin assignment (PLAZA 5.0)

Identifier: 19.2.5.2.2.6
Parent bin: Protein homeostasis > ubiquitin-proteasome system > 26S proteasome > 19S regulatory particle > non-ATPase components

Genes assigned to this bin (2):
- OsR498G0408787500.01
- OsR498G0204247700.01
